MapMan bin: External stimuli response > pathogen > effector-triggered immunity (ETI) network > EDS1-PAD4/SAG101 signalling heterodimers > component EDS1
Species: Durio zibethinus
Database: MapMan bin assignment (PLAZA 5.0)
Identifier: 26.9.2.4.1
Parent bin: External stimuli response > pathogen > effector-triggered immunity (ETI) network > EDS1-PAD4/SAG101 signalling heterodimers

Genes assigned to this bin (2):
- Duzib205G1206
- Duzib068G0327
